Glycolysis/gluconeogenesis in Lelliottia amnigena
Subsystem of Lelliottia_amnigena_S10_bc10_testmultiplegenomes (TheMEMOLab/SalmonMicrobialGenomeAtlas_SMGA), a genome-scale metabolic model of Lelliottia amnigena. It holds 38 reactions and 62 genes.

1. 6-phospho-beta-glucosidase, EC 3.2.1.86
   H2O + Salicin 6-phosphate => 2-(Hydroxymethyl)phenol + D-Glucose 6-phosphate  (cytosol)
   Genes: Lelliottia_amnigena_S10_bc10__testmultiplegenomes.RAST.CDS.4361 or Lelliottia_amnigena_S10_bc10__testmultiplegenomes.RAST.CDS.2599 or Lelliottia_amnigena_S10_bc10__testmultiplegenomes.RAST.CDS.1336 or Lelliottia_amnigena_S10_bc10__testmultiplegenomes.RAST.CDS.2897 or Lelliottia_amnigena_S10_bc10__testmultiplegenomes.RAST.CDS.1844 or Lelliottia_amnigena_S10_bc10__testmultiplegenomes.RAST.CDS.1843 or Lelliottia_amnigena_S10_bc10__testmultiplegenomes.RAST.CDS.1670 or Lelliottia_amnigena_S10_bc10__testmultiplegenomes.RAST.CDS.1023

2. Glucose-6-Phosphate Isomerase, EC 5.3.1.9
   D-Glucose 6-phosphate <=> D-Fructose 6-phosphate  (cytosol)
   Genes: Lelliottia_amnigena_S10_bc10__testmultiplegenomes.RAST.CDS.3134

3. beta-D-Glucose 6-phosphate ketol-isomerase, EC 5.3.1.9
   beta-D-glucose 6-phosphate <=> D-Fructose 6-phosphate  (cytosol)
   Genes: Lelliottia_amnigena_S10_bc10__testmultiplegenomes.RAST.CDS.3134

4. Phosphofructokinase, EC 2.7.1.11
   ATP + D-Fructose 6-phosphate => ADP + D-Fructose 1,6-bisphosphate + H+  (cytosol)
   Genes: (Lelliottia_amnigena_S10_bc10__testmultiplegenomes.RAST.CDS.4863 or Lelliottia_amnigena_S10_bc10__testmultiplegenomes.RAST.CDS.4862) or Lelliottia_amnigena_S10_bc10__testmultiplegenomes.RAST.CDS.2717

5. Fructose-Bisphosphate Aldolase, EC 4.1.2.13
   D-Fructose 1,6-bisphosphate <=> Dihydroxyacetone phosphate + Glyceraldehyde 3-phosphate  (cytosol)
   Genes: Lelliottia_amnigena_S10_bc10__testmultiplegenomes.RAST.CDS.1864 or Lelliottia_amnigena_S10_bc10__testmultiplegenomes.RAST.CDS.985

6. Triose-Phosphate Isomerase, EC 5.3.1.1
   Dihydroxyacetone phosphate <=> Glyceraldehyde 3-phosphate  (cytosol)
   Genes: Lelliottia_amnigena_S10_bc10__testmultiplegenomes.RAST.CDS.2713 or Lelliottia_amnigena_S10_bc10__testmultiplegenomes.RAST.CDS.2712

7. Glyceraldehyde-3-Phosphate Dehydrogenase, EC 1.2.1.12, 1.2.1.59
   Glyceraldehyde 3-phosphate + NAD+ + phosphate <=> 3-Phospho-D-glyceroyl phosphate + H+ + NADH  (cytosol)
   Genes: Lelliottia_amnigena_S10_bc10__testmultiplegenomes.RAST.CDS.5343 or Lelliottia_amnigena_S10_bc10__testmultiplegenomes.RAST.CDS.4805 or Lelliottia_amnigena_S10_bc10__testmultiplegenomes.RAST.CDS.5344

8. Acylphosphatase, EC 3.6.1.7
   3-Phospho-D-glyceroyl phosphate + H2O => 3-Phospho-D-glycerate + H+ + phosphate  (cytosol)
   Genes: Lelliottia_amnigena_S10_bc10__testmultiplegenomes.RAST.CDS.1666 or Lelliottia_amnigena_S10_bc10__testmultiplegenomes.RAST.CDS.1665 or Lelliottia_amnigena_S10_bc10__testmultiplegenomes.RAST.CDS.4564

9. Phosphoglycerate Kinase, EC 2.7.2.3
   3-Phospho-D-glycerate + ATP <=> 3-Phospho-D-glyceroyl phosphate + ADP  (cytosol)
   Genes: Lelliottia_amnigena_S10_bc10__testmultiplegenomes.RAST.CDS.1865

10. Phosphoglycerate Mutase, EC 5.4.2.1, 5.4.2.11, 5.4.2.12
   D-Glycerate 2-phosphate <=> 3-Phospho-D-glycerate  (cytosol)
   Genes: (Lelliottia_amnigena_S10_bc10__testmultiplegenomes.RAST.CDS.4285 or Lelliottia_amnigena_S10_bc10__testmultiplegenomes.RAST.CDS.3528) or Lelliottia_amnigena_S10_bc10__testmultiplegenomes.RAST.CDS.3003

11. Fructose-Bisphosphatase, EC 3.1.3.11
   D-Fructose 1,6-bisphosphate + H2O => D-Fructose 6-phosphate + phosphate  (cytosol)
   Genes: Lelliottia_amnigena_S10_bc10__testmultiplegenomes.RAST.CDS.3359 or Lelliottia_amnigena_S10_bc10__testmultiplegenomes.RAST.CDS.2708

12. Phosphoglucomutase, EC 5.4.2.2, 5.4.2.5, 5.4.2.8
   D-Glucose 1-phosphate <=> D-Glucose 6-phosphate  (cytosol)
   Genes: Lelliottia_amnigena_S10_bc10__testmultiplegenomes.RAST.CDS.4232

13. Salicin 6 phosphate glucohydrolase
   H2O + Salicin 6-phosphate => 2-(Hydroxymethyl)phenol + beta-D-glucose 6-phosphate  (cytosol)
   Genes: Lelliottia_amnigena_S10_bc10__testmultiplegenomes.RAST.CDS.1670 or Lelliottia_amnigena_S10_bc10__testmultiplegenomes.RAST.CDS.1023 or Lelliottia_amnigena_S10_bc10__testmultiplegenomes.RAST.CDS.2897 or Lelliottia_amnigena_S10_bc10__testmultiplegenomes.RAST.CDS.1843 or Lelliottia_amnigena_S10_bc10__testmultiplegenomes.RAST.CDS.1844 or Lelliottia_amnigena_S10_bc10__testmultiplegenomes.RAST.CDS.4361 or Lelliottia_amnigena_S10_bc10__testmultiplegenomes.RAST.CDS.2599 or Lelliottia_amnigena_S10_bc10__testmultiplegenomes.RAST.CDS.1336

14. phosphoglucomutase
   beta D-Glucose 1-phosphate <=> beta-D-glucose 6-phosphate  (cytosol)
   Genes: Lelliottia_amnigena_S10_bc10__testmultiplegenomes.RAST.CDS.234

15. Arbutin 6-phosphate glucohydrolase, EC 3.2.1.86
   Arbutin 6-phosphate + H2O => D-Glucose 6-phosphate + Hydroquinone  (cytosol)
   Genes: Lelliottia_amnigena_S10_bc10__testmultiplegenomes.RAST.CDS.4361 or Lelliottia_amnigena_S10_bc10__testmultiplegenomes.RAST.CDS.1336 or Lelliottia_amnigena_S10_bc10__testmultiplegenomes.RAST.CDS.2599 or Lelliottia_amnigena_S10_bc10__testmultiplegenomes.RAST.CDS.2897 or Lelliottia_amnigena_S10_bc10__testmultiplegenomes.RAST.CDS.1843 or Lelliottia_amnigena_S10_bc10__testmultiplegenomes.RAST.CDS.1844 or Lelliottia_amnigena_S10_bc10__testmultiplegenomes.RAST.CDS.1670 or Lelliottia_amnigena_S10_bc10__testmultiplegenomes.RAST.CDS.1023

16. Arbutin 6-phosphate glucohydrolase
   Arbutin 6-phosphate + H2O => beta-D-glucose 6-phosphate + Hydroquinone  (cytosol)
   Genes: Lelliottia_amnigena_S10_bc10__testmultiplegenomes.RAST.CDS.4361 or Lelliottia_amnigena_S10_bc10__testmultiplegenomes.RAST.CDS.2599 or Lelliottia_amnigena_S10_bc10__testmultiplegenomes.RAST.CDS.1336 or Lelliottia_amnigena_S10_bc10__testmultiplegenomes.RAST.CDS.1670 or Lelliottia_amnigena_S10_bc10__testmultiplegenomes.RAST.CDS.1023 or Lelliottia_amnigena_S10_bc10__testmultiplegenomes.RAST.CDS.2897 or Lelliottia_amnigena_S10_bc10__testmultiplegenomes.RAST.CDS.1844 or Lelliottia_amnigena_S10_bc10__testmultiplegenomes.RAST.CDS.1843

17. alcohol dehydrogenase (ethanol), EC 1.1.1.1, 1.1.1.71
   Ethanol + NAD+ <=> Acetaldehyde + H+ + NADH  (cytosol)
   Genes: Lelliottia_amnigena_S10_bc10__testmultiplegenomes.RAST.CDS.2217 or Lelliottia_amnigena_S10_bc10__testmultiplegenomes.RAST.CDS.4904 or Lelliottia_amnigena_S10_bc10__testmultiplegenomes.RAST.CDS.3027 or Lelliottia_amnigena_S10_bc10__testmultiplegenomes.RAST.CDS.406 or Lelliottia_amnigena_S10_bc10__testmultiplegenomes.RAST.CDS.405 or Lelliottia_amnigena_S10_bc10__testmultiplegenomes.RAST.CDS.3026

18. Aldehyde Dehydrogenase (Acetaldehyde, NADP), EC 1.2.1.-, 1.2.1.4, 1.2.1.5
   Acetaldehyde + H2O + NADP+ => Acetate + 2 H+ + NADPH  (cytosol)
   Genes: Lelliottia_amnigena_S10_bc10__testmultiplegenomes.RAST.CDS.1978 or Lelliottia_amnigena_S10_bc10__testmultiplegenomes.RAST.CDS.3984 or Lelliottia_amnigena_S10_bc10__testmultiplegenomes.RAST.CDS.3028 or Lelliottia_amnigena_S10_bc10__testmultiplegenomes.RAST.CDS.1985

19. Acetyl Coenzyme A Synthetase, EC 6.2.1.1
   Acetate + ATP + CoA => Acetyl-CoA + AMP + Diphosphate  (cytosol)
   Genes: Lelliottia_amnigena_S10_bc10__testmultiplegenomes.RAST.CDS.3187

20. pyruvate dehydrogenase (dihydrolipoamide) reversible, EC 2.3.1.12, 2.3.1.168
   S-Acetyldihydrolipoamide + CoA <=> Acetyl-CoA + dihydrolipoamide  (cytosol)
   Genes: Lelliottia_amnigena_S10_bc10__testmultiplegenomes.RAST.CDS.3652

21. pyruvate dehydrogenase (dihydrolipoamide dehydrogenase)
   dihydrolipoamide + NAD+ => H+ + lipoamide + NADH  (cytosol)
   Genes: Lelliottia_amnigena_S10_bc10__testmultiplegenomes.RAST.CDS.3653 or Lelliottia_amnigena_S10_bc10__testmultiplegenomes.RAST.CDS.3653

22. Thiamin diphosphate carboxylase
   Acetaldehyde + Thiamine diphosphate <=> Hydroxy ethyl Thiamin diphosphate  (cytosol)
   Genes: Lelliottia_amnigena_S10_bc10__testmultiplegenomes.RAST.CDS.1248 or Lelliottia_amnigena_S10_bc10__testmultiplegenomes.RAST.CDS.1247 or Lelliottia_amnigena_S10_bc10__testmultiplegenomes.RAST.CDS.1249

23. 6-phospho-beta-glucosidase
   6-Phospho-beta-D-glucosyl-(1,4)-D-glucose + H2O => D-Glucose 6-phosphate + D-glucose  (cytosol)
   Genes: Lelliottia_amnigena_S10_bc10__testmultiplegenomes.RAST.CDS.1336 or Lelliottia_amnigena_S10_bc10__testmultiplegenomes.RAST.CDS.2599 or Lelliottia_amnigena_S10_bc10__testmultiplegenomes.RAST.CDS.4361 or Lelliottia_amnigena_S10_bc10__testmultiplegenomes.RAST.CDS.1023 or Lelliottia_amnigena_S10_bc10__testmultiplegenomes.RAST.CDS.1670 or Lelliottia_amnigena_S10_bc10__testmultiplegenomes.RAST.CDS.1844 or Lelliottia_amnigena_S10_bc10__testmultiplegenomes.RAST.CDS.1843 or Lelliottia_amnigena_S10_bc10__testmultiplegenomes.RAST.CDS.2897

24. Glucose-1-phosphatase, EC 3.1.3.10
   D-Glucose 1-phosphate + H2O <=> D-glucose + phosphate  (cytosol)
   Genes: (Lelliottia_amnigena_S10_bc10__testmultiplegenomes.RAST.CDS.4609 or Lelliottia_amnigena_S10_bc10__testmultiplegenomes.RAST.CDS.4610) or Lelliottia_amnigena_S10_bc10__testmultiplegenomes.RAST.CDS.2766

25. aldose 1-epimerase (glucose), reversible
   beta D-glucose <=> D-glucose  (cytosol)
   Genes: Lelliottia_amnigena_S10_bc10__testmultiplegenomes.RAST.CDS.4287

26. Hexokinase (D-Glucose:ATP), EC 2.7.1.1, 2.7.1.2
   ATP + D-glucose => ADP + D-Glucose 6-phosphate + H+  (cytosol)
   Genes: Lelliottia_amnigena_S10_bc10__testmultiplegenomes.RAST.CDS.1244

27. Enolase, EC 4.2.1.11
   D-Glycerate 2-phosphate <=> H2O + Phosphoenolpyruvate  (cytosol)
   Genes: Lelliottia_amnigena_S10_bc10__testmultiplegenomes.RAST.CDS.1726

28. Pyruvate Kinase, EC 2.7.1.40
   ADP + H+ + Phosphoenolpyruvate => ATP + Pyruvate  (cytosol)
   Genes: Lelliottia_amnigena_S10_bc10__testmultiplegenomes.RAST.CDS.572 or Lelliottia_amnigena_S10_bc10__testmultiplegenomes.RAST.CDS.573 or Lelliottia_amnigena_S10_bc10__testmultiplegenomes.RAST.CDS.4947

29. L-Lactate Dehydrogenase, EC 1.1.1.27
   L-lactate + NAD+ <=> H+ + NADH + Pyruvate  (cytosol)
   Genes: Lelliottia_amnigena_S10_bc10__testmultiplegenomes.RAST.CDS.5421 or Lelliottia_amnigena_S10_bc10__testmultiplegenomes.RAST.CDS.3010

30. phosphoenolpyruvate synthase, EC 2.7.9.2
   ATP + H2O + Pyruvate => AMP + 2 H+ + Phosphoenolpyruvate + phosphate  (cytosol)
   Genes: Lelliottia_amnigena_S10_bc10__testmultiplegenomes.RAST.CDS.4920 or Lelliottia_amnigena_S10_bc10__testmultiplegenomes.RAST.CDS.4921

31. GTP:Pyruvate O2-Phosphotransferase
   GDP + H+ + Phosphoenolpyruvate => GTP + Pyruvate  (cytosol)
   Genes: Lelliottia_amnigena_S10_bc10__testmultiplegenomes.RAST.CDS.572 or Lelliottia_amnigena_S10_bc10__testmultiplegenomes.RAST.CDS.573 or Lelliottia_amnigena_S10_bc10__testmultiplegenomes.RAST.CDS.4947

32. CTP:Pyruvate O2-Phosphotransferase
   CDP + H+ + Phosphoenolpyruvate => CTP + Pyruvate  (cytosol)
   Genes: Lelliottia_amnigena_S10_bc10__testmultiplegenomes.RAST.CDS.572 or Lelliottia_amnigena_S10_bc10__testmultiplegenomes.RAST.CDS.573 or Lelliottia_amnigena_S10_bc10__testmultiplegenomes.RAST.CDS.4947

33. UTP:Pyruvate O2-Phosphotransferase
   H+ + Phosphoenolpyruvate + UDP => Pyruvate + UTP  (cytosol)
   Genes: Lelliottia_amnigena_S10_bc10__testmultiplegenomes.RAST.CDS.4947 or Lelliottia_amnigena_S10_bc10__testmultiplegenomes.RAST.CDS.573 or Lelliottia_amnigena_S10_bc10__testmultiplegenomes.RAST.CDS.572

34. DATP:Pyruvate O2-Phosphotransferase, EC 2.7.1.40
   dADP + H+ + Phosphoenolpyruvate => dATP + Pyruvate  (cytosol)
   Genes: Lelliottia_amnigena_S10_bc10__testmultiplegenomes.RAST.CDS.572 or Lelliottia_amnigena_S10_bc10__testmultiplegenomes.RAST.CDS.4947 or Lelliottia_amnigena_S10_bc10__testmultiplegenomes.RAST.CDS.573

35. DATP:Pyruvate O2-Phosphotransferase
   dGDP + H+ + Phosphoenolpyruvate => dGTP + Pyruvate  (cytosol)
   Genes: Lelliottia_amnigena_S10_bc10__testmultiplegenomes.RAST.CDS.572 or Lelliottia_amnigena_S10_bc10__testmultiplegenomes.RAST.CDS.573 or Lelliottia_amnigena_S10_bc10__testmultiplegenomes.RAST.CDS.4947

36. fructose-1-phosphate kinase, EC 2.7.1.56
   ATP + D-Fructose 1-phosphate => ADP + D-Fructose 1,6-bisphosphate + H+  (cytosol)
   Genes: Lelliottia_amnigena_S10_bc10__testmultiplegenomes.RAST.CDS.1057

37. glucose-1-phosphate adenylyltransferase, EC 2.7.7.27
   ATP + D-Glucose 1-phosphate + H+ => ADP alpha-D-glucoside(2-) + Diphosphate  (cytosol)
   Genes: Lelliottia_amnigena_S10_bc10__testmultiplegenomes.RAST.CDS.2441 or Lelliottia_amnigena_S10_bc10__testmultiplegenomes.RAST.CDS.2442

38. Phosphofructokinase, EC 2.7.1.11, 2.7.1.144, 2.7.1.56
   ATP + D-Tagatose 6-phosphate => ADP + H+ + D-Tagatose 1,6-biphosphate  (cytosol)
   Genes: Lelliottia_amnigena_S10_bc10__testmultiplegenomes.RAST.CDS.2717 or (Lelliottia_amnigena_S10_bc10__testmultiplegenomes.RAST.CDS.4863 or Lelliottia_amnigena_S10_bc10__testmultiplegenomes.RAST.CDS.4862)

Genes: Lelliottia_amnigena_S10_bc10__testmultiplegenomes.RAST.CDS.4361, Lelliottia_amnigena_S10_bc10__testmultiplegenomes.RAST.CDS.2599, Lelliottia_amnigena_S10_bc10__testmultiplegenomes.RAST.CDS.1336, Lelliottia_amnigena_S10_bc10__testmultiplegenomes.RAST.CDS.2897, Lelliottia_amnigena_S10_bc10__testmultiplegenomes.RAST.CDS.1844, Lelliottia_amnigena_S10_bc10__testmultiplegenomes.RAST.CDS.1843, Lelliottia_amnigena_S10_bc10__testmultiplegenomes.RAST.CDS.1670, Lelliottia_amnigena_S10_bc10__testmultiplegenomes.RAST.CDS.1023, Lelliottia_amnigena_S10_bc10__testmultiplegenomes.RAST.CDS.3187, Lelliottia_amnigena_S10_bc10__testmultiplegenomes.RAST.CDS.1666, Lelliottia_amnigena_S10_bc10__testmultiplegenomes.RAST.CDS.1665, Lelliottia_amnigena_S10_bc10__testmultiplegenomes.RAST.CDS.4564, Lelliottia_amnigena_S10_bc10__testmultiplegenomes.RAST.CDS.2217, Lelliottia_amnigena_S10_bc10__testmultiplegenomes.RAST.CDS.4904, Lelliottia_amnigena_S10_bc10__testmultiplegenomes.RAST.CDS.3027, Lelliottia_amnigena_S10_bc10__testmultiplegenomes.RAST.CDS.406, Lelliottia_amnigena_S10_bc10__testmultiplegenomes.RAST.CDS.405, Lelliottia_amnigena_S10_bc10__testmultiplegenomes.RAST.CDS.3026, Lelliottia_amnigena_S10_bc10__testmultiplegenomes.RAST.CDS.1978, Lelliottia_amnigena_S10_bc10__testmultiplegenomes.RAST.CDS.3984, Lelliottia_amnigena_S10_bc10__testmultiplegenomes.RAST.CDS.3028, Lelliottia_amnigena_S10_bc10__testmultiplegenomes.RAST.CDS.1985, Lelliottia_amnigena_S10_bc10__testmultiplegenomes.RAST.CDS.1726, Lelliottia_amnigena_S10_bc10__testmultiplegenomes.RAST.CDS.1864, Lelliottia_amnigena_S10_bc10__testmultiplegenomes.RAST.CDS.985, Lelliottia_amnigena_S10_bc10__testmultiplegenomes.RAST.CDS.3359, Lelliottia_amnigena_S10_bc10__testmultiplegenomes.RAST.CDS.2708, Lelliottia_amnigena_S10_bc10__testmultiplegenomes.RAST.CDS.1057, Lelliottia_amnigena_S10_bc10__testmultiplegenomes.RAST.CDS.4609, Lelliottia_amnigena_S10_bc10__testmultiplegenomes.RAST.CDS.4610, Lelliottia_amnigena_S10_bc10__testmultiplegenomes.RAST.CDS.2766, Lelliottia_amnigena_S10_bc10__testmultiplegenomes.RAST.CDS.3134, Lelliottia_amnigena_S10_bc10__testmultiplegenomes.RAST.CDS.4287, Lelliottia_amnigena_S10_bc10__testmultiplegenomes.RAST.CDS.5343, Lelliottia_amnigena_S10_bc10__testmultiplegenomes.RAST.CDS.4805, Lelliottia_amnigena_S10_bc10__testmultiplegenomes.RAST.CDS.5344, Lelliottia_amnigena_S10_bc10__testmultiplegenomes.RAST.CDS.2441, Lelliottia_amnigena_S10_bc10__testmultiplegenomes.RAST.CDS.2442, Lelliottia_amnigena_S10_bc10__testmultiplegenomes.RAST.CDS.1244, Lelliottia_amnigena_S10_bc10__testmultiplegenomes.RAST.CDS.5421, Lelliottia_amnigena_S10_bc10__testmultiplegenomes.RAST.CDS.3010, Lelliottia_amnigena_S10_bc10__testmultiplegenomes.RAST.CDS.3652, Lelliottia_amnigena_S10_bc10__testmultiplegenomes.RAST.CDS.3653, Lelliottia_amnigena_S10_bc10__testmultiplegenomes.RAST.CDS.4863, Lelliottia_amnigena_S10_bc10__testmultiplegenomes.RAST.CDS.4862, Lelliottia_amnigena_S10_bc10__testmultiplegenomes.RAST.CDS.2717, Lelliottia_amnigena_S10_bc10__testmultiplegenomes.RAST.CDS.1865, Lelliottia_amnigena_S10_bc10__testmultiplegenomes.RAST.CDS.4285, Lelliottia_amnigena_S10_bc10__testmultiplegenomes.RAST.CDS.3528, Lelliottia_amnigena_S10_bc10__testmultiplegenomes.RAST.CDS.3003, Lelliottia_amnigena_S10_bc10__testmultiplegenomes.RAST.CDS.4232, Lelliottia_amnigena_S10_bc10__testmultiplegenomes.RAST.CDS.234, Lelliottia_amnigena_S10_bc10__testmultiplegenomes.RAST.CDS.4920, Lelliottia_amnigena_S10_bc10__testmultiplegenomes.RAST.CDS.4921, Lelliottia_amnigena_S10_bc10__testmultiplegenomes.RAST.CDS.572, Lelliottia_amnigena_S10_bc10__testmultiplegenomes.RAST.CDS.573, Lelliottia_amnigena_S10_bc10__testmultiplegenomes.RAST.CDS.4947, Lelliottia_amnigena_S10_bc10__testmultiplegenomes.RAST.CDS.1248, Lelliottia_amnigena_S10_bc10__testmultiplegenomes.RAST.CDS.1247, Lelliottia_amnigena_S10_bc10__testmultiplegenomes.RAST.CDS.1249, Lelliottia_amnigena_S10_bc10__testmultiplegenomes.RAST.CDS.2713, Lelliottia_amnigena_S10_bc10__testmultiplegenomes.RAST.CDS.2712